Target: Cdc5l
Organism: Mus musculus (translated from human by orthology)
Evidence: text mining, prediction, high-throughput screens or automatic expansion of pathway diagrams; not curated as such by hand
Identifier: Q6A068
Protein name: Cell division cycle 5-like protein

Text-mined or predicted regulation:
Gata5 (Transcription factor GATA-5) induces transcription of Cdc5l [ExTRI; PMID 9119112]
Transcription factors without a cited paper, each regulates transcription of Cdc5l: Brca1, Jund, Nrf1, Zbtb33 [ENCODE-proximal]; Ctcf [ARACNe-GTEx, PAZAR, DoRothEA confidence D]; E2f1, Egr1, Esr1, Fos, Foxa1, Gata2, Gata3, Hnf4a, Mitf, Sox2, Stat1, Tfap2c, Znf263 [PAZAR, DoRothEA confidence D]; Ets1 [ENCODE-proximal, PAZAR, DoRothEA confidence D]; Myb [RegNetwork, TRED, DoRothEA confidence D]
Phosphorylation at Thr396 by Cdk1 [KEA; PMID 17570479]